NAD biosynthesis in Sphingosinithalassobacter tenebrarum zrk23

Genome GCF_011057975.1 (Alphaproteobacteria); 6 of 9 orthologous groups present.

- NadB, Aspartate oxidase (COG0029; EC 1.4.3.16): G5C33_RS01870 (WP_165325652.1, 531 aa)
  L-aspartate + O2 = iminosuccinate + H2O2
- NadA, Quinolinate synthase (COG0379; EC 2.5.1.72): G5C33_RS16385 (WP_165328120.1, 340 aa)
  iminosuccinate + dihydroxyacetone phosphate = quinolinate + phosphate + 2 H2O + H(+)
- NadC, Nicotinate-nucleotide pyrophosphorylase (COG0157; EC 2.4.2.19): G5C33_RS16375 (WP_228275103.1, 289 aa)
  nicotinate beta-D-ribonucleotide + CO2 + diphosphate = quinolinate + 5-phospho-alpha-D-ribose 1-diphosphate + 2 H(+)
- NadD, Nicotinate mononucleotide adenylyltransferase (COG1057; EC 2.7.7.18): G5C33_RS00730 (WP_165328628.1, 226 aa)
  nicotinate beta-D-ribonucleotide + ATP + H(+) = deamido-NAD(+) + diphosphate
- NadE, NAD+ synthase (COG0171; EC 6.3.1.5): G5C33_RS08880 (WP_165326886.1, 689 aa)
  deamido-NAD(+) + NH4(+) + ATP = AMP + diphosphate + NAD(+) + H(+)
- PncC, Nicotinamide mononucleotide deamidase (COG1546; EC 3.5.1.42): G5C33_RS11345 (WP_165327314.1, 168 aa)
  beta-nicotinamide D-ribonucleotide + H2O = nicotinate beta-D-ribonucleotide + NH4(+)
Not found in this genome: PncB (COG1488), NadR (COG1056), NadR3 (COG3172)
